Organism: Marchantia polymorpha
Source: MapMan bin assignment (PLAZA 5.0)

Endomembrane system (15):
Mapoly0001s0218, Mapoly0014s0134, Mapoly0014s0146, Mapoly0019s0103, Mapoly0038s0030, Mapoly0041s0086, Mapoly0042s0024, Mapoly0043s0045, Mapoly0057s0081, Mapoly0108s0004, Mapoly0110s0052, Mapoly0113s0017, Mapoly0155s0018, Mapoly0175s0013, Mapoly0182s0008

Mitochondrion (11):
Mapoly0028s0022, Mapoly0813s0001, Mapoly0002s0138, Mapoly0138s0034, Mapoly0025s0122, Mapoly0001s0567, Mapoly0138s0037, Mapoly0027s0075, Mapoly0024s0105, Mapoly0053s0064, Mapoly0009s0206

Plastid (9):
Mapoly0064s0026, Mapoly0031s0058, Mapoly0135s0011, Mapoly0022s0090, Mapoly0039s0084, Mapoly0016s0103, Mapoly0051s0032, Mapoly0088s0062, Mapoly0135s0009

MapMan bin: Protein modification > targeting peptide maturation
Identifier: 18.11
Parent bin: Protein modification
Child terms with annotated genes: Protein modification > targeting peptide maturation > endomembrane system (15); Protein modification > targeting peptide maturation > mitochondrion (11); Protein modification > targeting peptide maturation > plastid (9)
